# Protein modification > targeting peptide maturation > mitochondrion > preprotein processing peptidase (ATP23)

Organism: Erigeron canadensis
Source: MapMan bin assignment (PLAZA 5.0)

Genes assigned to this bin (1):
- ECA232G2563

Identifier: 18.11.2.5
Parent bin: Protein modification > targeting peptide maturation > mitochondrion
